# Lipopolysaccharide biosynthesis - Paracoccus liaowanqingii
KEGG pathway plia00540
Organism: Paracoccus liaowanqingii (Prokaryotes > Bacteria > Alphaproteobacteria > Paracoccus)
Genes are placed on KEGG's reference pathway by orthology. The organism may not use every step.
Only part of this genome's gene assignments is listed here.
Class: Metabolism > Glycan biosynthesis and metabolism

KDO2-lipid A biosynthesis, Raetz pathway, LpxL-LpxM type (module M00060, partly present)
(1) UDP-N-acetyl-alpha-D-glucosamine => UDP-3-O-(3-hydroxytetradecanoyl)-N-acetylglucosamine. (3R)-3-Hydroxytetradecanoyl-[acyl-carrier protein] + UDP-N-acetyl-alpha-D-glucosamine <=> Acyl-carrier protein + UDP-3-O-(3-hydroxytetradecanoyl)-N-acetylglucosamine (R04567, EC 2.3.1.129). Catalysed by UDP-N-acetylglucosamine acyltransferase: lpxA (E4191_07940).
(2) UDP-3-O-(3-hydroxytetradecanoyl)-N-acetylglucosamine => UDP-3-O-(3-hydroxytetradecanoyl)-D-glucosamine. UDP-3-O-(3-hydroxytetradecanoyl)-N-acetylglucosamine + H2O <=> UDP-3-O-(3-hydroxytetradecanoyl)-D-glucosamine + Acetate (R04587, EC 3.5.1.108). Catalysed by UDP-3-O-[3-hydroxymyristoyl] N-acetylglucosamine deacetylase: E4191_11385.
(3) UDP-3-O-(3-hydroxytetradecanoyl)-D-glucosamine => UDP-2,3-bis(3-hydroxytetradecanoyl)glucosamine. UDP-3-O-(3-hydroxytetradecanoyl)-D-glucosamine + (3R)-3-Hydroxytetradecanoyl-[acyl-carrier protein] <=> UDP-2,3-bis(3-hydroxytetradecanoyl)glucosamine + Acyl-carrier protein (R04550, EC 2.3.1.191). Catalysed by UDP-3-O-[3-hydroxymyristoyl] glucosamine N-acyltransferase: E4191_07435.
(4) UDP-2,3-bis(3-hydroxytetradecanoyl)glucosamine => Lipid X. UDP-2,3-bis(3-hydroxytetradecanoyl)glucosamine + H2O <=> UMP + Lipid X (R04549, EC 3.6.1.54). Catalysed by UDP-2,3-diacylglucosamine hydrolase: E4191_07935.
(5) UDP-2,3-bis(3-hydroxytetradecanoyl)glucosamine + Lipid X => Lipid A disaccharide. UDP-2,3-bis(3-hydroxytetradecanoyl)glucosamine + Lipid X <=> UDP + Lipid A disaccharide (R04606, EC 2.4.1.182). Catalysed by lipid-A-disaccharide synthase: lpxB (E4191_07930).
(6) Lipid A disaccharide => 2,3,2'3'-Tetrakis(3-hydroxytetradecanoyl)-D-glucosaminyl-1,6-beta-D-glucosamine 1,4'-bisphosphate. ATP + Lipid A disaccharide <=> ADP + 2,3,2'3'-Tetrakis(3-hydroxytetradecanoyl)-D-glucosaminyl-1,6-beta-D-glucosamine 1,4'-bisphosphate (R04657, EC 2.7.1.130). Catalysed by tetraacyldisaccharide 4'-kinase: E4191_02650.
(7) 2,3,2'3'-Tetrakis(3-hydroxytetradecanoyl)-D-glucosaminyl-1,6-beta-D-glucosamine 1,4'-bisphosphate => 3-Deoxy-D-manno-octulosonyl-lipid IV(A). 2,3,2'3'-Tetrakis(3-hydroxytetradecanoyl)-D-glucosaminyl-1,6-beta-D-glucosamine 1,4'-bisphosphate + CMP-3-deoxy-D-manno-octulosonate <=> 3-Deoxy-D-manno-octulosonyl-lipid IV(A) + CMP (R04658, EC 2.4.99.12). Catalysed by 3-deoxy-D-manno-octulosonic-acid transferase: E4191_02655, E4191_12805.
(8) 3-Deoxy-D-manno-octulosonyl-lipid IV(A) => KDO2-lipid IVA. 3-Deoxy-D-manno-octulosonyl-lipid IV(A) + CMP-3-deoxy-D-manno-octulosonate <=> KDO2-lipid IVA + CMP (R05074, EC 2.4.99.13). Catalysed by 3-deoxy-D-manno-octulosonic-acid transferase: E4191_02655, E4191_12805.
(9) KDO2-lipid IVA => Lauroyl-KDO2-lipid IV(A). Dodecanoyl-[acyl-carrier protein] + KDO2-lipid IVA <=> Lauroyl-KDO2-lipid IV(A) + Acyl-carrier protein (R05146, EC 2.3.1.241). Catalysed by Kdo2-lipid IVA lauroyltransferase/acyltransferase: E4191_08585.
(10) Lauroyl-KDO2-lipid IV(A) => KDO2-lipid A. Reaction R05075.

Further reactions
* Octadecanoyl-[acyl-carrier protein] + H. pylori KDO2-lipid IVA <=> Stearoyl-KDO2-lipid IVA + Acyl-carrier protein (R12193, EC 2.3.1.-). Catalysed by Kdo2-lipid IVA lauroyltransferase/acyltransferase: E4191_08585.
* 3-Deoxy-D-manno-octulosonyl-lipid IV(A) + CMP-3-deoxy-D-manno-octulosonate <=> Di[3-deoxy-D-manno-octulosonyl]-lipid IV(A) + CMP (R06285, EC 2.4.99.13). Catalysed by 3-deoxy-D-manno-octulosonic-acid transferase: E4191_02655, E4191_12805.
